Organism: Chitinophaga niabensis. Proteins placed by automatic annotation (unreviewed entries).

Sub-pathway: N(2)-acetyl-L-ornithine from L-glutamate
Step 2 of 4: acetylglutamate kinase (EC 2.7.2.8). Genes: argB (SAMN04488055_5711, A0A1N6KEP0)
  N-acetyl-L-glutamate + ATP = N-acetyl-L-glutamyl 5-phosphate + ADP [RHEA:14629]
Step 3 of 4: N-acetyl-gamma-glutamyl-phosphate reductase (EC 1.2.1.38). Genes: argC (SAMN04488055_5708, A0A1N6KEK4)
  N-acetyl-L-glutamate 5-semialdehyde + phosphate + NADP(+) = N-acetyl-L-glutamyl 5-phosphate + NADPH + H(+) [RHEA:21588]

Sub-pathway: carbamoyl phosphate from bicarbonate
Step 1 of 1: carbamoyl-phosphate synthase (glutamine-hydrolyzing) (EC 6.3.5.5). Genes: carA (SAMN04488055_2999, A0A1N6GVC6)
  hydrogencarbonate + L-glutamine + 2 ATP + H2O = carbamoyl phosphate + L-glutamate + 2 ADP + phosphate + 2 H(+) [RHEA:18633]
  L-glutamine + H2O = L-glutamate + NH4(+) [RHEA:15889]

Sub-pathway: L-arginine from L-ornithine and carbamoyl phosphate
Step 3 of 3: argininosuccinate lyase (EC 4.3.2.1). Genes: argH (SAMN04488055_5714, A0A1N6KEM7)
  2-(N(omega)-L-arginino)succinate = fumarate + L-arginine [RHEA:24020]

Not placed at a step:
Member: N-succinylornithine carbamoyltransferase (EC 2.1.3.11). Genes: argF' (SAMN04488055_5710, A0A1N6KEL8)
  N(2)-succinyl-L-ornithine + carbamoyl phosphate = N(2)-succinyl-L-citrulline + phosphate + H(+) [RHEA:25884]
Other members. Genes: SAMN04488055_5707 (A0A1N6KEI6)

Pathway: L-arginine biosynthesis (amino-acid biosynthesis) in Chitinophaga niabensis.
